Proline biosynthesis V (from arginine)

Organism: Coffea canephora
Source: Plant Reactome R-CCN-1119318; GO: L-proline biosynthetic process (GO:0055129)

Inferred computationally, by protein orthology, from the curated rice pathway; names of forms and residue numbers follow that pathway's proteins.

Parent pathway: Amino acid biosynthesis

Steps, following the curated links (steps without a link are placed after those that make their inputs):

(1) ornithine carbamoyltransferase
L-Cit + Pi -> L-Orn + CAP
Location: cytosol
Catalyst: GSCOC_T00009382001, ornithine carbamoyltransferase activity (EC 2.1.3.3)
Where:
  L-Cit = L-citrulline zwitterion
  L-Orn = L-ornithinium(1+)
  CAP = carbamoyl phosphate(2-)
Follows, from another pathway: Synthesis of L-Ornithine catalyzed by acetyltransferase (in Arginine biosynthesis); Synthesis of L-Ornithine catalyzed by deacetylase (in Arginine biosynthesis); arginase (in Citrulline biosynthesis)
Leads to: step 2
Leads on, in another pathway, to: ornithine aminotransferase (L-glutamate-5-semialdehyde to L-ornithine) (in Citrulline biosynthesis)

(2) ornithine aminotransferase
L-Orn + 2OG -> L-Glu5S + L-Glu
Location: cytosol
Catalyst: GSCOC_T00008307001, L-ornithine transaminase activity (EC 2.6.1.13)
Where:
  2OG = 2-oxoglutarate(2-)
  L-Glu5S = L-glutamic 5-semialdehyde zwitterion
  L-Glu = L-glutamate(1-)
Follows, from another pathway: arginase (in Citrulline biosynthesis); glutamate-5-semialdehyde dehydrogenase (in Citrulline biosynthesis)
Leads to: step 1
Leads on, in another pathway, to: ornithine carbamoyltransferase (L-ornithine to L-citrulline) (in Citrulline biosynthesis)

(3) pyrroline-5-carboxylate reductase
1PYR-5COOH + NAD(P)H + H+ -> L-Pro + NAD(P)+
Location: cytosol
Catalyst: GSCOC_T00040486001, pyrroline-5-carboxylate reductase activity (EC 1.5.1.2)
Where:
  1PYR-5COOH = (S)-1-pyrroline-5-carboxylate
  NAD(P)H = any of NADH, NADPH
  L-Pro = L-proline zwitterion
  NAD(P)+ = any of NAD+, NADP+

Members (3): GSCOC_T00008307001, GSCOC_T00009382001, GSCOC_T00040486001